AGORA2 Eubacterium siraeum 70 3: Cholesterol metabolism
Organism: Eubacterium siraeum 70 3
3 reactions and 2 genes.

1. Dimethylallyltranstransferase, EC 2.5.1.1
   Dimethylallyl diphosphate + Isopentenyl diphosphate → Geranyl diphosphate + Diphosphate  (cytosol)
   Genes: 657319.3.peg.1848

2. Geranyltranstransferase, EC 2.5.1.10
   Geranyl diphosphate + Isopentenyl diphosphate → Farnesyl diphosphate + Diphosphate  (cytosol)
   Genes: 657319.3.peg.1848

3. Farnesyltranstransferase, EC 2.5.1.29
   Farnesyl diphosphate + Isopentenyl diphosphate → 2-trans,6-trans,10-trans-geranylgeranyl diphosphate(3-) + Diphosphate  (cytosol)
   Genes: 657319.3.peg.1577